Isoleucine Biosynthesis (SMP0644517, PW684862)

Organism: Escherichia coli (strain SMS-3-5 / SECEC)
Category: Metabolite Pathway / Metabolic
Propagated by homology from SMP0000838

Reactions among these elements:
1.  (2Z)-2-aminobut-2-enoate => 2-iminobutanoate
2. 2-iminobutanoate + Water + Hydrogen Ion => Ammonium + 2-Ketobutyric acid
3. 3-Methyl-2-oxovaleric acid <=> 2-Keto-3-methyl-valerate

Proteins:
Serine transporter; L-threonine dehydratase; 2-hydroxy-3-oxopropionate reductase; Phosphogluconate dehydratase; Aminodeoxychorismate lyase; Lipopolysaccharide export system ATP-binding protein lptB; High-affinity branched-chain amino acid transport system permease protein livH

Genes in the diagram:
ilvG

Compounds and other labels in the diagram:
 (2Z)-2-aminobut-2-enoate; (R) 2,3-Dihydroxy-3-methylvalerate; (S)-2-Aceto-2-hydroxybutanoic acid; 2-iminobutanoate; 2-Keto-3-methyl-valerate; 2-Ketobutyric acid; 3-Methyl-2-oxovaleric acid; Adenosine diphosphate; Adenosine triphosphate; Amino acid; Ammonium; Carbon dioxide; Hydrogen Ion; L-Glutamic acid; L-Isoleucine; L-Threonine; NADP; NADPH; Oxoglutaric acid; Phosphate; Protein; Pyruvic acid; Sodium; Water

Summary:
Isoleucine biosynthesis begins with L-threonine from the threonine biosynthesis pathway. L-threonine interacts with threonine dehydratase biosynthetic releasing water, a hydrogen ion and (2Z)-2-aminobut-2-enoate. The latter is isomerized into a 2-iminobutanoate which interacts with water and a hydrogen ion spontaneously, resulting in the release of ammonium and 2-ketobutyric acid. 2-ketobutyric acid reacts with pyruvic acid and hydrogen ions through an acetohydroxybutanoate synthase / acetolactate synthase 2 resulting in carbon dioxide and (S)-2-Aceto-2-hydroxybutanoic acid. (S)-2-Aceto-2-hydroxybutanoic acid is reduced by an NADPH driven acetohydroxy acid isomeroreductase releasing NADP and acetohydroxy acid isomeroreductase. The latter compound is dehydrated by a dihydroxy acid dehydratase resulting in 3-methyl-2-oxovaleric acid. This compound reacts in a reversible reaction with L-glutamic acid through a Branched-chain-amino-acid aminotransferase resulting in oxoglutaric acid and L-isoleucine. L-isoleucine can also be transported into the cytoplasm through two different methods: a branched chain amino acid ABC transporter or a branched chain amino acid transporter BrnQy.